IMP biosynthesis via de novo pathway in Paracoccus alcaliphilus

Class: Purine metabolism. Proteins placed by automatic annotation (unreviewed entries).

Sub-pathway: IMP from 5-formamido-1-(5-phospho-D-ribosyl)imidazole-4-carboxamide
Step 1 of 1: IMP cyclohydrolase (EC 3.5.4.10); phosphoribosylaminoimidazolecarboxamide formyltransferase (EC 2.1.2.3). Genes: purH (SAMN04489859_100721, A0A1H8GLD2)
  IMP + H2O = 5-formamido-1-(5-phospho-D-ribosyl)imidazole-4-carboxamide [RHEA:18445]
  (6R)-10-formyltetrahydrofolate + 5-amino-1-(5-phospho-beta-D-ribosyl)imidazole-4-carboxamide = 5-formamido-1-(5-phospho-D-ribosyl)imidazole-4-carboxamide + (6S)-5,6,7,8-tetrahydrofolate [RHEA:22192]

Sub-pathway: N(1)-(5-phospho-D-ribosyl)glycinamide from 5-phospho-alpha-D-ribose 1-diphosphate
Step 1 of 2: amidophosphoribosyltransferase (EC 2.4.2.14). Genes: purF (SAMN04489859_102126, A0A1H8KBJ0)
  5-phospho-beta-D-ribosylamine + L-glutamate + diphosphate = 5-phospho-alpha-D-ribose 1-diphosphate + L-glutamine + H2O [RHEA:14905]
Step 2 of 2: phosphoribosylamine--glycine ligase (EC 6.3.4.13). Genes: purD (SAMN04489859_103246, A0A1H8LPE2)
  5-phospho-beta-D-ribosylamine + glycine + ATP = N(1)-(5-phospho-beta-D-ribosyl)glycinamide + ADP + phosphate + H(+) [RHEA:17453]

Sub-pathway: N(2)-formyl-N(1)-(5-phospho-D-ribosyl)glycinamide from N(1)-(5-phospho-D-ribosyl)glycinamide (10-formyl THF route)
Step 1 of 1: phosphoribosylglycinamide formyltransferase 1 (EC 2.1.2.2). Genes: purN (SAMN04489859_104131, A0A1H8MKP1)
  N(1)-(5-phospho-beta-D-ribosyl)glycinamide + (6R)-10-formyltetrahydrofolate = N(2)-formyl-N(1)-(5-phospho-beta-D-ribosyl)glycinamide + (6S)-5,6,7,8-tetrahydrofolate + H(+) [RHEA:15053]

Sub-pathway: 5-amino-1-(5-phospho-D-ribosyl)imidazole from N(2)-formyl-N(1)-(5-phospho-D-ribosyl)glycinamide
Step 1 of 2: phosphoribosylformylglycinamidine synthase (EC 6.3.5.3). Genes: purL (SAMN04489859_102361, A0A1H8KPG0), purS (SAMN04489859_103727, A0A1H8M8E1)
  N(2)-formyl-N(1)-(5-phospho-beta-D-ribosyl)glycinamide + L-glutamine + ATP + H2O = 2-formamido-N(1)-(5-O-phospho-beta-D-ribosyl)acetamidine + L-glutamate + ADP + phosphate + H(+) [RHEA:17129]
Step 1 of 2: phosphoribosylformylglycinamidine synthase (EC 6.3.5.3); glutaminase (EC 3.5.1.2). Genes: purQ (SAMN04489859_102645, A0A1H8L018)
  N(2)-formyl-N(1)-(5-phospho-beta-D-ribosyl)glycinamide + L-glutamine + ATP + H2O = 2-formamido-N(1)-(5-O-phospho-beta-D-ribosyl)acetamidine + L-glutamate + ADP + phosphate + H(+) [RHEA:17129]
  L-glutamine + H2O = L-glutamate + NH4(+) [RHEA:15889]
Step 2 of 2: phosphoribosylformylglycinamidine cyclo-ligase (EC 6.3.3.1). Genes: purM (SAMN04489859_104130, A0A1H8MKJ7)
  2-formamido-N(1)-(5-O-phospho-beta-D-ribosyl)acetamidine + ATP = 5-amino-1-(5-phospho-beta-D-ribosyl)imidazole + ADP + phosphate + H(+) [RHEA:23032]

Sub-pathway: 5-amino-1-(5-phospho-D-ribosyl)imidazole-4-carboxylate from 5-amino-1-(5-phospho-D-ribosyl)imidazole (N5-CAIR route)
Step 1 of 2: 5-(carboxyamino)imidazole ribonucleotide synthase (EC 6.3.4.18). Genes: purK (SAMN04489859_102124, A0A1H8K9W6)
  5-amino-1-(5-phospho-beta-D-ribosyl)imidazole + hydrogencarbonate + ATP = 5-carboxyamino-1-(5-phospho-D-ribosyl)imidazole + ADP + phosphate + 2 H(+) [RHEA:19317]
Step 2 of 2: 5-(carboxyamino)imidazole ribonucleotide mutase (EC 5.4.99.18). Genes: purE (SAMN04489859_102123, A0A1H8K9Y6)
  5-carboxyamino-1-(5-phospho-D-ribosyl)imidazole + H(+) = 5-amino-1-(5-phospho-D-ribosyl)imidazole-4-carboxylate [RHEA:13193]

Sub-pathway: 5-amino-1-(5-phospho-D-ribosyl)imidazole-4-carboxamide from 5-amino-1-(5-phospho-D-ribosyl)imidazole-4-carboxylate
Step 1 of 2: phosphoribosylaminoimidazolesuccinocarboxamide synthase (EC 6.3.2.6). Genes: purC (SAMN04489859_103728, A0A1H8M893)
  5-amino-1-(5-phospho-D-ribosyl)imidazole-4-carboxylate + L-aspartate + ATP = (2S)-2-[5-amino-1-(5-phospho-beta-D-ribosyl)imidazole-4-carboxamido]succinate + ADP + phosphate + 2 H(+) [RHEA:22628]
Step 2 of 2: adenylosuccinate lyase (EC 4.3.2.2). Genes: SAMN04489859_102655 (A0A1H8L0Q0)
  (2S)-2-[5-amino-1-(5-phospho-beta-D-ribosyl)imidazole-4-carboxamido]succinate = 5-amino-1-(5-phospho-beta-D-ribosyl)imidazole-4-carboxamide + fumarate [RHEA:23920]
  N(6)-(1,2-dicarboxyethyl)-AMP = fumarate + AMP [RHEA:16853]

Sub-pathway: formate from 10-formyl-5,6,7,8-tetrahydrofolate
Step 1 of 1: formyltetrahydrofolate deformylase (EC 3.5.1.10). Genes: purU (SAMN04489859_1005119, A0A1H8G2E4), purU (SAMN04489859_101495, A0A1H8IWB2)
  (6R)-10-formyltetrahydrofolate + H2O = (6S)-5,6,7,8-tetrahydrofolate + formate + H(+) [RHEA:19833]
